Arginine and proline metabolism in Parasporobacterium paucivorans DSM 15970
Subsystem of AGORA2 Parasporobacterium paucivorans DSM 15970, a genome-scale metabolic model of Parasporobacterium paucivorans DSM 15970, version 2.01. It holds 14 reactions and 17 genes.
Reactions are grouped by the subsystem they have in other AGORA2 strains.

1. 5-deoxyadenosine nuclosidase (5DOAN)
   5-Deoxyadenosine + Water -> 5-deoxyribose + Adenine  (cytoplasm)

2. acetylornithine transaminase (ACOTA), EC 2.6.1.11
   N(2)-acetyl-L-ornithine + 2-Oxoglutarate <-> 2-acetamido-5-oxopentanoate + L-glutamate  (cytoplasm)
   Genes: BUA79_RS06365

3. glutamate 5-kinase (GLU5K), EC 2.7.2.11
   ATP + L-glutamate -> ADP + L-Glutamate 5-phosphate  (cytoplasm)
   Genes: BUA79_RS00160

4. Glutamate-5-semialdehyde dehydrogenase, reversible (G5SDr), EC 1.2.1.41
   L-Glutamate 5-phosphate + proton + Nicotinamide adenine dinucleotide phosphate - reduced <-> L-Glutamate 5-semialdehyde + Nicotinamide adenine dinucleotide phosphate + hydrogenphosphate  (cytoplasm)
   Genes: BUA79_RS00170

5. ornithine transacetylase (ORNTAC), EC 2.3.1.35
   N(2)-acetyl-L-ornithine + L-glutamate <-> N-acetyl-L-glutamate(2-) + Ornithine  (cytoplasm)
   Genes: BUA79_RS06375

6. acetylglutamate kinase (ACGK), EC 2.7.2.8
   N-acetyl-L-glutamate(2-) + ATP -> N-acetyl-L-gamma-glutamyl phosphate(3-) + ADP  (cytoplasm)
   Genes: BUA79_RS06370

7. Adenosylmethionine Decarboxylase (ADMDC), EC 4.1.1.50
   S-Adenosyl-L-methionine + proton -> S-Adenosylmethioninamine + Carbon dioxide  (cytoplasm)
   Genes: BUA79_RS00845

8. arginine decarboxylase (ARGDC), EC 4.1.1.19
   L-arginine + proton -> agmatinium(2+) + Carbon dioxide  (cytoplasm)
   Genes: BUA79_RS11525 or BUA79_RS00850

9. agmatinase (AGMT), EC 3.5.3.11
   agmatinium(2+) + Water -> Putrescine + Urea  (cytoplasm)
   Genes: BUA79_RS00860

10. Carbamate kinase (CBMK)
   ATP + Carbon dioxide + Ammonium -> ADP + Carbamoyl phosphate + 2 proton  (cytoplasm)
   Genes: BUA79_RS02445 or BUA79_RS04820

11. L-Erythro-4-Hydroxyglutamate:2-Oxoglutarate Aminotransferase (EHGLAT), EC 2.6.1.1
   2-Oxoglutarate + erythro-4-hydroxy-L-glutamate(1-) -> 4-hydroxy-2-oxoglutarate(2-) + L-glutamate  (cytoplasm)
   Genes: BUA79_RS05345 or BUA79_RS02975 or BUA79_RS11705 or BUA79_RS06260

12. 5-Methylthioribose-1-Phosphate Isomerase (MTRI), EC 5.3.1.23
   5-Methylthio-5-deoxy-D-ribose 1-phosphate <-> 5-Methylthio-5-deoxy-D-ribulose 1-phosphate  (cytoplasm)
   Genes: BUA79_RS09550

13. L-ProlineNADP+ 5-oxidoreductase (P5CRyr), EC 1.5.1.2
   Nicotinamide adenine dinucleotide phosphate + L-proline <-> 1-Pyrroline-5-carboxylate + 2 proton + Nicotinamide adenine dinucleotide phosphate - reduced  (cytoplasm)
   Genes: BUA79_RS05340

14. L-ProlineNAD+ 5-Oxidoreductase (PRO1x), EC 1.5.1.2, 1.5.99.8
   Nicotinamide adenine dinucleotide + L-proline -> 1-Pyrroline-5-carboxylate + 2 proton + Nicotinamide adenine dinucleotide - reduced  (cytoplasm)
   Genes: BUA79_RS05340